Lipoprotein biosynthesis (signal peptide cleavage) in Brucella microti CCM 4915

Class: Protein modification. Proteins placed by automatic annotation (unreviewed entries).

Other members. Genes: lspA (BMI_I152, C7LFK5)
